spermine and spermidine degradation I

Organism: Spirodela polyrhiza
Source: SpirodelaCyc enzyme list, placed on PMN pathways by enzyme name (computationally predicted pathway/genome database)

Reaction steps:
1. acetyl-CoA + spermine => N1-acetylspermine + coenzyme A + H+ (EC 2.3.1.57; RXN-9939)
   no enzyme is linked to this step in the database
2. N1-acetylspermine + dioxygen + H2O => spermidine + 3-acetamidopropanal + hydrogen peroxide (EC 1.5.3.13; RXN-9940)
   enzyme: N1-acetylspermine oxidase, encoded by SPIPO0G0154700, SPIPO2G0090100, SPIPO2G0090300, SPIPO2G0090400, SPIPO2G0074900, SPIPO2G0075000
3. spermine + dioxygen + H2O => spermidine + 3-aminopropanal + hydrogen peroxide (EC 1.5.3.17, 1.5.3.16; RXN-9015)
   enzyme: spermine oxidase, encoded by SPIPO0G0154700, SPIPO2G0090100, SPIPO2G0090300, SPIPO2G0090400, SPIPO2G0043600, SPIPO2G0074900, SPIPO2G0075000, SPIPO8G0028100, SPIPO1G0059800, SPIPO1G0027600, SPIPO1G0050300, SPIPO7G0001000
4. acetyl-CoA + spermidine => N1-acetylspermidine + H+ + coenzyme A (EC 2.3.1.57; SPERMACTRAN-RXN)
   enzyme: diamine N-acetyltransferase, encoded by SPIPO29G0007600
   follows step 2
5. N1-acetylspermidine + dioxygen + H2O => putrescine + 3-acetamidopropanal + hydrogen peroxide (EC 1.5.3.13, 1.5.3.17; RXN-12091)
   enzyme: N1-acetylspermidine oxidase, encoded by SPIPO2G0043600, SPIPO8G0028100, SPIPO1G0059800, SPIPO1G0027600, SPIPO1G0050300, SPIPO7G0001000

Genes (13): SPIPO0G0154700, SPIPO2G0090100, SPIPO2G0090300, SPIPO2G0090400, SPIPO2G0074900, SPIPO2G0075000, SPIPO2G0043600, SPIPO8G0028100, SPIPO1G0059800, SPIPO1G0027600, SPIPO1G0050300, SPIPO7G0001000, SPIPO29G0007600

Identifier: PWY-6117
Synonyms: polyamine degradation I
Pathway class: Spermine and Spermidine Degradation
Expected taxonomic range: Opisthokonta; Apicomplexa
References: PMID 13678416, 16756494, 15221502, 17371265

Summary (from the reference record of this pathway):
General Background Polyamines such as spermine and spermidine are required for normal cellular function through their interaction with cellular macromolecules. They are critical regulators of cell growth, differentiation and death. Their metabolism is complex and many mechanisms regulate their levels to maintain polyamine homeostasis, including transcriptional, translational and post-translational regulation. Polyamine research has been of particular interest in the development of drugs to treat parasitic infections and cancer. Polyamines are found in all forms of life with the exception of the Methanobacteriales and Halobacteriales orders of archaea. In eukaryotic cells, the three polyamines spermine, spermidine and putrescine are biosynthesized from L-arginine (via L-ornithine) and L-methionine (see pathways spermine biosynthesis, spermidine biosynthesis I and putrescine biosynthesis III). Their degradation has been described as a retroconversion (or counter-conversion) of the biosynthetic process. Reviewed in [PMID 13678416] and [PMID 16756494]. Also see putrescine degradation III. About This Pathway In mammalian cells, the main mechanism for spermine and spermidine degradation involves the use of acetyl-CoA to convert them to N1-acetylated derivatives in the cytosol (a rate-limiting, or regulatory step) controlled by the inducible enzyme spermidine/spermine N1-acetyltransferase. This is followed by oxidation of the N1-acetylated derivatives in perosxisomes by a peroxisomal polyamine oxidase that has a preference for acetylated substrates. In addition, a cytosolic spermine oxidase degrades spermine to spermidine. The 3-aminopropanal formed in this reaction is an intermediate in β-alanine biosynthesis (see β-alanine biosynthesis I and β-alanine biosynthesis). The metabolic fate of 3-acetamidopropanal is unclear, although it may be metabolized within peroxisomes by aldehyde and alcohol dehydrogenases and may give rise to β-alanine via EC 3.5.1.21 (reviewed in [PMID 15221502]). Hydrogen peroxide may be degraded by peroxisomal catalase. In addition to their retroconversion to spermidine or putrescine, the N1-acetylated derivatives are also be exported from normal cells into the extracellular environment, as is putrescine. However, they are found in high concentration inside cancer cells, which links altered polyamine metabolism with carcinogenesis. This is an active field of research. The direct conversion of spermine to spermidine without acetylation, via spermine oxidase, is a more recent discovery and its significance to polyamine metabolism is under investigation. Reviewed in [PMID 13678416, 16756494] and [PMID 17371265].
